A KEGG organism pathway
Organism: Felis catus (domestic cat) (Eukaryotes > Animals > Mammals > Carnivora)
Genes are placed on KEGG's reference pathway by orthology. The organism may not use every step.

Interactions and regulation (reference wiring, genes placed by orthology):
* HIF1A induces expression of CD274.
* EGF activates EGFR.
* EGFR activates HRAS/KRAS/NRAS and PIK3CB group (PIK3CB, PIK3CD, PIK3CA, PIK3R1, PIK3R3, PIK3R2).
* PIK3CB group activates Phosphatidylinositol-3,4,5-trisphosphate.
* Phosphatidylinositol-3,4,5-trisphosphate activates AKT2/AKT1/AKT3.
* AKT2/AKT1/AKT3 activates CHUK/IKBKB/IKBKG by phosphorylation.
* AKT2/AKT1/AKT3 indirectly activates MTOR.
* MTOR activates RPS6KB2/RPS6KB1 by phosphorylation.
* CHUK/IKBKB/IKBKG phosphorylates NFKBIB/NFKBIA/NFKBIE.
* NFKBIB/NFKBIA/NFKBIE dissociates from NFKB1/RELA.
* NFKB1/RELA induces expression of CD274.
* HRAS/KRAS/NRAS activates RAF1.
* RAF1 activates MAP2K1/MAP2K2 by phosphorylation.
* MAP2K1/MAP2K2 activates MAPK1/MAPK3 by phosphorylation.
* MAPK1/MAPK3 activates FOS/JUN.
* FOS/JUN induces expression of CD274.
* EML4/ALK activates HRAS/KRAS/NRAS and PIK3CB group.
* PTEN has lost its interaction with Phosphatidylinositol-3,4,5-trisphosphate.
* IFNG activates IFNGR1/IFNGR2.
* IFNGR1/IFNGR2 activates HRAS/KRAS/NRAS, PIK3CB group and JAK1/JAK2.
* JAK1/JAK2 activates STAT1/STAT3 by phosphorylation.
* STAT1/STAT3 induces expression of CD274.
* TLR2/TLR4/TLR9 activates the complex of MYD88 + TIRAP and the complex of TICAM1 + 101090324 [TIRP].
* The complex of MYD88 + TIRAP indirectly activates TRAF6.
* TRAF6 indirectly activates MAP2K1/MAP2K2.
* MAPK1/MAPK3 activates NFATC1/NFATC2/NFATC3.
* NFATC1/NFATC2/NFATC3 induces expression of CD274.
* The complex of TICAM1 + 101090324 [TIRP] indirectly activates CHUK/IKBKB/IKBKG.
* NFKB1/RELA dissociates from NFKBIB/NFKBIA/NFKBIE.
* CD274 activates PDCD1.
* PDCD1 binds PTPN6/PTPN11/101082222 [PTPN11].
* PTPN6/PTPN11/101082222 [PTPN11] indirectly induces expression of BATF3/BATF2/BATF.
* PTPN6/PTPN11/101082222 [PTPN11] indirectly inhibits CSNK2A1/CSNK2A2/CSNK2B.
* PTPN6/PTPN11/101082222 [PTPN11] inhibits PRKCQ.
* PTPN6/PTPN11/101082222 [PTPN11] inhibits PIK3CB group, ZAP70 and MAPK1/MAPK3 by dephosphorylation.
* CSNK2A1/CSNK2A2/CSNK2B inhibits PTEN.
* PTEN inhibits Phosphatidylinositol-3,4,5-trisphosphate by dephosphorylation.
* ZAP70 activates LAT by phosphorylation.
* LAT binds PLCG1.
* PLCG1 activates D-myo-Inositol 1,4,5-trisphosphate and Diacylglycerol.
* Diacylglycerol activates RASGRP1.
* RASGRP1 activates HRAS/KRAS/NRAS.
* MAPK1/MAPK3 activates FOS/JUN by phosphorylation.
* AKT2/AKT1/AKT3 activates JUN.
* JUN activates FOS/JUN.
* PRKCQ activates NFKB1/RELA.
* CD4 binds LCK.
* LCK activates ZAP70 by phosphorylation.
* The complex of 111559549 [TRBV] + CD247 indirectly activates PIK3CB group.
* The complex of 111559549 [TRBV] + CD247 activates MAP3K3.
* MAP3K3 activates MAP2K3 and MAP2K6 by phosphorylation.
* MAP2K6 activates MAPK13 group (MAPK13, MAPK14, MAPK11, MAPK12) by phosphorylation.
* MAP2K3 activates MAPK13 group by phosphorylation.
* Calcium cation activates PPP3CB group (PPP3CB, PPP3CC, PPP3CA, PPP3R1, PPP3R2) and RASGRP1.
* PPP3CB group activates NFATC2/NFATC1/NFATC3 by dephosphorylation.
* CD28 activates PIK3CB group and PRKCQ.

Genes:
* CD274 (100127110): programmed cell death 1 ligand 1 [K06745]
* PDCD1 (100135770): programmed cell death protein 1 precursor [K06744]
* IKBKB (100142682): inhibitor of nuclear factor kappa-B kinase subunit beta isoform X2 [K07209; EC 2.7.11.10]
* NFKB1 (100142683): nuclear factor NF-kappa-B p105 subunit isoform X1 [K02580]
* PIK3R1 (100271864): phosphatidylinositol 3-kinase regulatory subunit alpha isoform X3 [K02649]
* AKT2 (100499544): RAC-beta serine/threonine-protein kinase isoform X1 [K04456; EC 2.7.11.1]
* EGFR (100510799): epidermal growth factor receptor isoform X1 [K04361; EC 2.7.10.1]
* NFATC2 (101080520): nuclear factor of activated T-cells, cytoplasmic 2 isoform X1 [K17332]
* CD247 (101080604): T-cell surface glycoprotein CD3 zeta chain isoform X1 [K06453]
* MAP2K1 (101081387): dual specificity mitogen-activated protein kinase kinase 1 isoform X2 [K04368; EC 2.7.12.2]
* 101082222: tyrosine-protein phosphatase non-receptor type 11 [K07293; EC 3.1.3.48]
* MAP2K3 (101082274): dual specificity mitogen-activated protein kinase kinase 3 [K04432; EC 2.7.12.2]
* TICAM1 (101082884): TIR domain-containing adapter molecule 1 [K05842]
* BATF3 (101082971): basic leucine zipper transcriptional factor ATF-like 3 isoform X3 [K09034]
* CD3D (101083107): T-cell surface glycoprotein CD3 delta chain isoform X1 [K06450]
* MAP3K3 (101083633): mitogen-activated protein kinase kinase kinase 3 isoform X1 [K04421; EC 2.7.11.25]
* HIF1A (101083686): hypoxia-inducible factor 1-alpha [K08268]
* NFATC3 (101083728): nuclear factor of activated T-cells, cytoplasmic 3 isoform X1 [K17333]
* CSNK2A1 (101084186): casein kinase II subunit alpha [K03097; EC 2.7.11.1]
* JAK1 (101084377): tyrosine-protein kinase JAK1 [K11217; EC 2.7.10.2]
* STAT1 (101084561): signal transducer and activator of transcription 1-alpha/beta [K11220]
* PTPN11 (101085500): tyrosine-protein phosphatase non-receptor type 11 isoform X1 [K07293; EC 3.1.3.48]
* IKBKG (101086544): NF-kappa-B essential modulator isoform X1 [K07210]
* IFNGR1 (101086811): interferon gamma receptor 1 [K05132]
* PPP3CB (101086926): serine/threonine-protein phosphatase 2B catalytic subunit beta isoform isoform X1 [K04348; EC 3.1.3.16]
* PTPN6 (101087073): tyrosine-protein phosphatase non-receptor type 6 isoform X2 [K05697; EC 3.1.3.48]
* MYD88 (101087092): myeloid differentiation primary response protein MyD88 [K04729]
* MAPK1 (101087614): mitogen-activated protein kinase 1 [K04371; EC 2.7.11.24]
* CSNK2B (101087664): casein kinase II subunit beta [K03115]
* AKT1 (101087931): RAC-alpha serine/threonine-protein kinase [K04456; EC 2.7.11.1]
* MAPK3 (101087958): mitogen-activated protein kinase 3 [K04371; EC 2.7.11.24]
* TIRAP (101088688): toll/interleukin-1 receptor domain-containing adapter protein isoform X1 [K05403]
* JAK2 (101088959): tyrosine-protein kinase JAK2 isoform X2 [K04447; EC 2.7.10.2]
* CD3G (101089292): T-cell surface glycoprotein CD3 gamma chain [K06452]
* MAP2K6 (101089813): dual specificity mitogen-activated protein kinase kinase 6 isoform X1 [K04433; EC 2.7.12.2]
* 101090324: TIR domain-containing adapter molecule 2 [K05409]
* PPP3R1 (101090344): calcineurin subunit B type 1 isoform X2 [K06268]
* NFKBIA (101090622): NF-kappa-B inhibitor alpha [K04734]
* MAPK13 (101091536): mitogen-activated protein kinase 13 isoform X1 [K04441; EC 2.7.11.24]
* ALK (101091689): ALK tyrosine kinase receptor isoform X1 [K05119; EC 2.7.10.1]
* RPS6KB2 (101091812): ribosomal protein S6 kinase beta-2 isoform X3 [K04688; EC 2.7.11.1]
* PTEN (101091813): phosphatidylinositol 3,4,5-trisphosphate 3-phosphatase and dual-specificity protein phosphatase PTEN isoform X1 [K01110; EC 3.1.3.16, 3.1.3.48, 3.1.3.67]
* PIK3CB (101091892): LOW QUALITY PROTEIN: phosphatidylinositol 4,5-bisphosphate 3-kinase catalytic subunit beta isoform [K00922; EC 2.7.1.153]
* IFNGR2 (101092286): interferon gamma receptor 2 isoform X1 [K05133]
* RPS6KB1 (101092561): ribosomal protein S6 kinase beta-1 isoform X1 [K04688; EC 2.7.11.1]
* AKT3 (101092818): RAC-gamma serine/threonine-protein kinase isoform X2 [K04456; EC 2.7.11.1]
* PLCG1 (101092925): 1-phosphatidylinositol 4,5-bisphosphate phosphodiesterase gamma-1 isoform X1 [K01116; EC 3.1.4.11]
* CSNK2A2 (101093065): casein kinase II subunit alpha' isoform X1 [K03097; EC 2.7.11.1]
* PPP3CC (101093097): serine/threonine-protein phosphatase 2B catalytic subunit gamma isoform isoform X2 [K04348; EC 3.1.3.16]
* RASGRP1 (101093110): RAS guanyl-releasing protein 1 isoform X1 [K04350]
* PIK3R3 (101093286): phosphatidylinositol 3-kinase regulatory subunit gamma isoform X1 [K02649]
* LAT (101093319): linker for activation of T-cells family member 1 isoform X1 [K07362]
* PIK3R2 (101093586): phosphatidylinositol 3-kinase regulatory subunit beta [K02649]
* PIK3CD (101094274): phosphatidylinositol 4,5-bisphosphate 3-kinase catalytic subunit delta isoform isoform X1 [K00922; EC 2.7.1.153]
* EML4 (101094586): echinoderm microtubule-associated protein-like 4 isoform X1 [K15420]
* CHUK (101095617): inhibitor of nuclear factor kappa-B kinase subunit alpha isoform X1 [K04467; EC 2.7.11.10]
* BATF2 (101095682): basic leucine zipper transcriptional factor ATF-like 2 isoform X1 [K09034]
* STAT3 (101095698): signal transducer and activator of transcription 3 isoform X1 [K04692]
* RAF1 (101096047): RAF proto-oncogene serine/threonine-protein kinase isoform X2 [K04366; EC 2.7.11.1]
* NFKBIE (101096065): NF-kappa-B inhibitor epsilon [K05872]
* RELA (101096604): transcription factor p65 [K04735]
* ZAP70 (101097059): tyrosine-protein kinase ZAP-70 isoform X2 [K07360; EC 2.7.10.2]
* PPP3CA (101097144): serine/threonine-protein phosphatase 2B catalytic subunit alpha isoform isoform X1 [K04348; EC 3.1.3.16]
* JUN (101097261): transcription factor AP-1 [K04448]
* PIK3CA (101097413): phosphatidylinositol 4,5-bisphosphate 3-kinase catalytic subunit alpha isoform [K00922; EC 2.7.1.153]
* PPP3R2 (101097765): calcineurin subunit B type 2 [K06268]
* BATF (101097987): basic leucine zipper transcriptional factor ATF-like [K09034]
* MTOR (101098152): serine/threonine-protein kinase mTOR isoform X1 [K07203; EC 2.7.11.1]
* LCK (101098805): tyrosine-protein kinase Lck isoform X2 [K05856; EC 2.7.10.2]
* NFKBIB (101099259): LOW QUALITY PROTEIN: NF-kappa-B inhibitor beta [K02581]
* TRAF6 (101099750): TNF receptor-associated factor 6 [K03175; EC 2.3.2.27]
* MAP2K2 (101100281): dual specificity mitogen-activated protein kinase kinase 2 isoform X1 [K04369; EC 2.7.12.2]
* PRKCQ (101100730): protein kinase C theta type isoform X1 [K18052; EC 2.7.11.13]
* MAPK14 (101101135): mitogen-activated protein kinase 14 isoform X1 [K04441; EC 2.7.11.24]
* NFATC1 (101101259): nuclear factor of activated T-cells, cytoplasmic 1 isoform X3 [K04446]
* MAPK11 (105260786): mitogen-activated protein kinase 11 isoform X1 [K04441; EC 2.7.11.24]
* MAPK12 (111556320): mitogen-activated protein kinase 12 [K04441; EC 2.7.11.24]
* 111559549: uncharacterized protein LOC111559549 [K10785]
* TLR4 (493698): toll-like receptor 4 precursor [K10160]
* CD4 (493775): T-cell surface glycoprotein CD4 precursor [K06454]
* TLR2 (493797): toll-like receptor 2 [K10159]
* CD28 (493802): T-cell-specific surface glycoprotein CD28 precursor [K06470]
* TLR9 (493839): toll-like receptor 9 precursor [K10161]
* FOS (493935): proto-oncogene c-Fos [K04379]
* CD3E (493936): T-cell surface glycoprotein CD3 epsilon chain precursor [K06451]
* IFNG (493965): interferon gamma precursor [K04687]
* EGF (493978): pro-epidermal growth factor precursor [K04357]
* HRAS (751103): GTPase HRas isoform X1 [K02833]
* KRAS (751104): GTPase KRas [K07827]
* NRAS (751105): GTPase NRas [K07828]

Compounds on the reference map, across all species:
Calcium cation; Diacylglycerol; D-myo-Inositol 1,4,5-trisphosphate; Phosphatidylinositol-3,4,5-trisphosphate

The pathway described above: PD-L1 expression and PD-1 checkpoint pathway in cancer - Felis catus (domestic cat)
KEGG pathway fca05235
Class: Human Diseases > Cancer: overview

Programmed cell death 1 (PD1) and its ligand (PDL1) are key regulatory physiological immune checkpoints that maintain self-tolerance in the organism by regulating the degree of activation of T and B  cells amongst other immune cell types. In solid tumors, the PD-1/PD-L1 inhibitory pathway can be (mis-)used to silence the immune system by increasing the expression of PD-L1 on the tumor cell surface. Up-regulation of PD-L1 is caused by activation of pro-survival pathways MAPK and PI3K/Akt as well as transcriptional factors HIF-1, STAT3 and NF-kappa B. The MAPK and PI3K signalling pathways are activated by gene mutations and growth factors. PD-L1 on tumor cells may then engage the PD-1 receptors resulting in suppression of T-cell mediated immune response. Therapeutic antibodies blocking the PD-1/PD-L1 pathway by targeting PD-L1 or PD-1 are highly effective in rescuing T cell anti-tumor effector functions.

Related pathways:
* MAPK signaling pathway; Calcium signaling pathway; HIF-1 signaling pathway; PI3K-Akt signaling pathway; Cell adhesion molecule (CAM) interaction; Toll-like receptor signaling pathway; T cell receptor signaling pathway

References:
* Kythreotou A et al. PD-L1. J Clin Pathol 71:189-194 (2018) doi:10.1136/jclinpath-2017-204853
* Zhou TC et al. A review of the PD-1/PD-L1 checkpoint in bladder cancer: From mediator of immune escape to target for treatment. Urol Oncol 35:14-20 (2017) doi:10.1016/j.urolonc.2016.10.004
* Wang Y et al. Regulation of PD-L1: Emerging Routes for Targeting Tumor Immune Evasion. Front Pharmacol 9:536 (2018) doi:10.3389/fphar.2018.00536
* Jiang X et al. Role of the tumor microenvironment in PD-L1/PD-1-mediated tumor immune escape. Mol Cancer 18:10 (2019) doi:10.1186/s12943-018-0928-4
* Bardhan K et al. The PD1:PD-L1/2 Pathway from Discovery to Clinical Implementation. Front Immunol 7:550 (2016) doi:10.3389/fimmu.2016.00550
* Shi Y. Regulatory mechanisms of PD-L1 expression in cancer cells. Cancer Immunol Immunother 67:1481-1489 (2018) doi:10.1007/s00262-018-2226-9
* Zerdes I et al. Genetic, transcriptional and post-translational regulation of the programmed death protein ligand 1 in cancer: biology and clinical correlations. Oncogene 37:4639-4661 (2018) doi:10.1038/s41388-018-0303-3
* Chen J et al. Regulation of PD-L1: a novel role of pro-survival signalling in cancer. Ann Oncol 27:409-16 (2016) doi:10.1093/annonc/mdv615
* Glodde N and Holzel M. RAS and PD-L1: A Masters' Liaison in Cancer Immune Evasion. Immunity 47:1007-1009 (2017) doi:10.1016/j.immuni.2017.12.001
* Ritprajak P and Azuma M. Intrinsic and extrinsic control of expression of the immunoregulatory molecule PD-L1 in epithelial cells and squamous cell carcinoma. Oral Oncol 51:221-8 (2015) doi:10.1016/j.oraloncology.2014.11.014
* Nirschl CJ and Drake CG. Molecular pathways: coexpression of immune checkpoint molecules: signaling pathways and implications for cancer immunotherapy. Clin Cancer Res 19:4917-24 (2013) doi:10.1158/1078-0432.CCR-12-1972
* Saeidi A et al. T-Cell Exhaustion in Chronic Infections: Reversing the State of Exhaustion and Reinvigorating Optimal Protective Immune Responses. Front Immunol 9:2569 (2018) doi:10.3389/fimmu.2018.02569
* Sharpe AH and Pauken KE. The diverse functions of the PD1 inhibitory pathway. Nat Rev Immunol 18:153-167 (2018) doi:10.1038/nri.2017.108
* Boussiotis VA. Molecular and Biochemical Aspects of the PD-1 Checkpoint Pathway. N Engl J Med 375:1767-1778 (2016) doi:10.1056/NEJMra1514296
* Arasanz H et al. PD1 signal transduction pathways in T cells. Oncotarget 8:51936-51945 (2017) doi:10.18632/oncotarget.17232
* Zuazo M et al. Molecular mechanisms of programmed cell death-1 dependent T cell suppression: relevance for immunotherapy. Ann Transl Med 5:385 (2017) doi:10.21037/atm.2017.06.11
* Patsoukis N et al. PD-1 increases PTEN phosphatase activity while decreasing PTEN protein stability by inhibiting casein kinase 2. Mol Cell Biol 33:3091-8 (2013) doi:10.1128/MCB.00319-13
* Chinai JM et al. New immunotherapies targeting the PD-1 pathway. Trends Pharmacol Sci 36:587-95 (2015) doi:10.1016/j.tips.2015.06.005
* Ok CY and Young KH. Targeting the programmed death-1 pathway in lymphoid neoplasms. Cancer Treat Rev 54:99-109 (2017) doi:10.1016/j.ctrv.2017.01.009
